Inorganic Ion Transport and Metabolism in Robiginitomaculum antarcticum DSM 21748
Subsystem of EMBL GEMs Robiginitomaculum antarcticum DSM 21748, a genome-scale metabolic model of Robiginitomaculum antarcticum DSM 21748. It holds 27 reactions and 16 genes.
The model file names no subsystems; reactions are grouped by the subsystem or pathway that their identifiers have in BiGG, VMH, KEGG or MetaCyc, so a group may be only a fragment of its pathway.

1. Calcium / sodium antiporter (1:1) (CAt6pp)
   Calcium [cytosol] + Sodium [periplasm] <-> Sodium [cytosol] + Calcium [periplasm]
   Genes: WP_017931880.1

2. Chloride transport out via proton antiport (2:1) (periplasm) (CLt3_2pp)
   H+ [cytosol] + 2 Chloride [periplasm] -> 2 Chloride [cytosol] + H+ [periplasm]

3. Cobalt (Co+2) ABC transporter (periplasm) (COBALT2abcpp)
   ATP [cytosol] + Co2+ [cytosol] + H2O [cytosol] -> ADP [cytosol] + H+ [cytosol] + Phosphate [cytosol] + Co2+ [periplasm]
   Genes: WP_017931475.1

4. Cobalt (Co+2) transport out via proton antiport (periplasm) (COBALT2t3pp)
   Co2+ [cytosol] + H+ [periplasm] -> H+ [cytosol] + Co2+ [periplasm]
   Genes: WP_017931230.1 or WP_083899049.1

5. Cuprous Oxidase (Cu+1) (CU1Opp), EC 1.16.3
   4 Cu+ + 4 H+ + O2 -> 4 Cu2+ + 2 H2O  (periplasm)
   Genes: WP_017932081.1

6. Copper (Cu+2) ABC transporter (periplasm) (CU2abcpp), EC 3.6.3.4
   ATP [cytosol] + Cu2+ [cytosol] + H2O [cytosol] -> ADP [cytosol] + H+ [cytosol] + Phosphate [cytosol] + Cu2+ [periplasm]
   Genes: WP_017932087.1

7. Fe-enterobactin transport via ABC system (periplasm) (FEENTERabcpp), EC 3.6.3.34
   ATP [cytosol] + H2O [cytosol] + Fe-enterobactin [periplasm] -> ADP [cytosol] + Fe-enterobactin [cytosol] + H+ [cytosol] + Phosphate [cytosol]

8. Fe-enterobactin reduction (Fe(III)-unloading) (FEENTERR1)
   FADH2 + 2 Fe-enterobactin -> 2 Enterochelin + FAD + 2 Fe2+ + 2 H+  (cytosol)

9. Iron (Fe+2) transport out via proton antiport (periplasm) (FE2t3pp)
   Fe2+ [cytosol] + H+ [periplasm] -> H+ [cytosol] + Fe2+ [periplasm]
   Genes: WP_083899049.1

10. Ferroxidase (FEROpp), EC 1.16.3.1
   4 Fe2+ + 4 H+ + O2 -> 4 Fe3+ + 2 H2O  (periplasm)
   Genes: WP_017932081.1

11. Enterochelin transport (secretion periplasm) (FEENTERtex)
   Enterochelin [periplasm] + H+ [periplasm] -> H+ [cytosol] + Enterochelin [extracellular space]
   Genes: WP_083898931.1

12. Magnesium (Mg+2) ABC transporter (ubtake, periplasm) (MG2uabcpp), EC 3.6.3.2
   ATP [cytosol] + H2O [cytosol] + Magnesium [periplasm] -> ADP [cytosol] + H+ [cytosol] + Magnesium [cytosol] + Phosphate [cytosol]
   Genes: WP_017932499.1

13. Manganese (Mn+2) transport out via proton antiport (periplasm) (MN2t3pp)
   Mn2+ [cytosol] + H+ [periplasm] -> H+ [cytosol] + Mn2+ [periplasm]
   Genes: WP_017931230.1 or WP_083899049.1

14. Sodium transport out via proton antiport (cytoplasm to periplasm) (NAt3pp)
   Sodium [cytosol] + H+ [periplasm] -> H+ [cytosol] + Sodium [periplasm]
   Genes: WP_017930179.1 or WP_017931323.1 or WP_083898910.1

15. Ammonia reversible transport (periplasm) (NH4tpp)
   Ammonium [periplasm] <-> Ammonium [cytosol]
   Genes: none (spontaneous)

16. Nickle (Ni+2) transport out via proton antiport (periplasm) (NI2t3pp)
   Nickel [cytosol] + H+ [periplasm] -> H+ [cytosol] + Nickel [periplasm]
   Genes: WP_017931230.1 or WP_083899049.1

17. Nitrate transport in via nitrite antiport (periplasm) (NO3t7pp)
   Nitrite [cytosol] + Nitrate [periplasm] -> Nitrate [cytosol] + Nitrite [periplasm]
   Genes: WP_017932523.1

18. O2 transport via diffusion (periplasm) (O2tpp)
   O2 [periplasm] <-> O2 [cytosol]
   Genes: none (spontaneous)

19. Salmochelin S4 Fe III transport via ABC system periplasm (SALCHS4FEabcpp)
   ATP [cytosol] + H2O [cytosol] + Salmochelin-S4-Fe-III [periplasm] -> ADP [cytosol] + H+ [cytosol] + Phosphate [cytosol] + Salmochelin-S4-Fe-III [cytosol]

20. Salmochelin S4 Fe III reduction Fe III unloading (SALCHS4FER1)
   FADH2 + 2 Salmochelin-S4-Fe-III -> FAD + 2 Fe2+ + 2 H+ + 2 Salmochelin-S4  (cytosol)

21. Salmochelin S4 transport secretion periplasm (SALCHS4tex)
   H+ [periplasm] + Salmochelin-S4 [periplasm] -> H+ [cytosol] + Salmochelin-S4 [extracellular space]

22. Sulfate transport in via proton symport (periplasm to cytoplasm) (SO4t2pp)
   H+ [periplasm] + Sulfate [periplasm] -> H+ [cytosol] + Sulfate [cytosol]

23. Zinc (Zn+2) transport out via proton antiport (periplasm) (ZN2t3pp)
   Zinc [cytosol] + H+ [periplasm] -> H+ [cytosol] + Zinc [periplasm]
   Genes: WP_017931230.1 or WP_083899049.1

24. Cadmium (Cd+2) transport out via proton antiport (periplasm) (CD2t3pp)
   Cadmium [cytosol] + H+ [periplasm] -> H+ [cytosol] + Cadmium [periplasm]
   Genes: WP_017931230.1 or WP_083899049.1

25. Cadmium (+2) transport in via permease (no H+) (CD2tpp)
   Cadmium [periplasm] -> Cadmium [cytosol]

26. Potassium transport in via proton symport (periplasm) (Kt2pp)
   H+ [periplasm] + Potassium [periplasm] -> H+ [cytosol] + Potassium [cytosol]
   Genes: WP_017930543.1 or (WP_017930543.1 and WP_017931385.1)

27. Potassium transport out via proton antiport (periplasm) (Kt3pp)
   Potassium [cytosol] + H+ [periplasm] -> H+ [cytosol] + Potassium [periplasm]
   Genes: WP_017931161.1 or WP_017932556.1 or WP_083898910.1